L-Lactaldehyde Degradation (Aerobic) (SMP0358354)

Organism: Alistipes shahii WAL 8301
Category: Metabolite Pathway / Metabolic
Propagated by homology from SMP0002085

Compounds and other labels in the diagram:
(S)-lactaldehyde; Hydrogen Ion; L-Lactic acid; NAD; NADH; oxidized electron acceptor; Pyruvic acid; reduced electron acceptor; Rhamnose; Water

Description:
(S)-lactaldehyde is derived from degradation of L-fucose and rhamnose. (S)-lactaldehyde is converted to lactic acid by lactaldehyde dehydrogenase with NAD as cofactor. L-lactate dehydrogenase dehydrogenates lactic acid to pyruvic acid for the pathway of glycolysis and pyruvate dehydrogenase.